MapMan bin: Cell cycle organisation > mitosis and meiosis > metaphase to anaphase transition > Anaphase-Promoting Complex/Cyclosome (APC/C)-dependent ubiquitination > APC/C E3 ubiquitin protein ligase complex > arc lamp subcomplex
Species: Ananas comosus
Database: MapMan bin assignment (PLAZA 5.0)
Identifier: 13.3.3.1.1.2
Parent bin: Cell cycle organisation > mitosis and meiosis > metaphase to anaphase transition > Anaphase-Promoting Complex/Cyclosome (APC/C)-dependent ubiquitination > APC/C E3 ubiquitin protein ligase complex
Child terms with annotated genes: Cell cycle organisation > mitosis and meiosis > metaphase to anaphase transition > Anaphase-Promoting Complex/Cyclosome (APC/C)-dependent ubiquitination > APC/C E3 ubiquitin protein ligase complex > arc lamp subcomplex > component APC3 (1); Cell cycle organisation > mitosis and meiosis > metaphase to anaphase transition > Anaphase-Promoting Complex/Cyclosome (APC/C)-dependent ubiquitination > APC/C E3 ubiquitin protein ligase complex > arc lamp subcomplex > component APC6 (1); Cell cycle organisation > mitosis and meiosis > metaphase to anaphase transition > Anaphase-Promoting Complex/Cyclosome (APC/C)-dependent ubiquitination > APC/C E3 ubiquitin protein ligase complex > arc lamp subcomplex > component APC7 (1); Cell cycle organisation > mitosis and meiosis > metaphase to anaphase transition > Anaphase-Promoting Complex/Cyclosome (APC/C)-dependent ubiquitination > APC/C E3 ubiquitin protein ligase complex > arc lamp subcomplex > component APC8 (1)

Cell cycle organisation > mitosis and meiosis > metaphase to anaphase transition > Anaphase-Promoting Complex/Cyclosome (APC/C)-dependent ubiquitination > APC/C E3 ubiquitin protein ligase complex > arc lamp subcomplex > component APC3 (1):
Aco015691

Cell cycle organisation > mitosis and meiosis > metaphase to anaphase transition > Anaphase-Promoting Complex/Cyclosome (APC/C)-dependent ubiquitination > APC/C E3 ubiquitin protein ligase complex > arc lamp subcomplex > component APC6 (1):
LOC109721816

Cell cycle organisation > mitosis and meiosis > metaphase to anaphase transition > Anaphase-Promoting Complex/Cyclosome (APC/C)-dependent ubiquitination > APC/C E3 ubiquitin protein ligase complex > arc lamp subcomplex > component APC7 (1):
- Aco025769

Cell cycle organisation > mitosis and meiosis > metaphase to anaphase transition > Anaphase-Promoting Complex/Cyclosome (APC/C)-dependent ubiquitination > APC/C E3 ubiquitin protein ligase complex > arc lamp subcomplex > component APC8 (1):
LOC109707544
